Pentose and glucuronate interconversions in Sinorhizobium americanum
Subsystem of KBase model GCF_001889105.1, a genome-scale metabolic model of Sinorhizobium americanum. It holds 10 reactions and 11 genes.
The model file names no subsystems; reactions are grouped by the subsystem or pathway that their identifiers have in BiGG, VMH, KEGG or MetaCyc, so a group may be only a fragment of its pathway.

1. ATP:D-ribulose 5-phosphotransferase (rxn01114_c0), EC 2.7.1.16, 2.7.1.47
   ATP + D-Ribulose ⇌ ADP + H+ + D-Ribulose5-phosphate  (cytosol)
   Genes: SAMCFNEI73_RS13465

2. D-xylose aldose-ketose-isomerase (rxn01044_c0), EC 5.3.1.5
   Xylose ⇌ D-Lyxulose  (cytosol)
   Genes: SAMCFNEI73_RS15925

3. ATP:D-xylulose 5-phosphotransferase (rxn01199_c0), EC 2.7.1.17
   ATP + D-Lyxulose ⇌ ADP + H+ + D-Xylulose5-phosphate  (cytosol)
   Genes: SAMCFNEI73_RS15930

4. UTP:alpha-D-glucose-1-phosphate uridylyltransferase (rxn00213_c0), EC 2.7.7.9
   UTP + Glucose-1-phosphate ⇌ PPi + UDP-glucose  (cytosol)
   Genes: SAMCFNEI73_RS27740 and SAMCFNEI73_RS15525

5. D-Galacturonate aldose-ketose-isomerase (rxn01457_c0), EC 5.3.1.12
   D-Galacturonate ⇌ D-Tagaturonate  (cytosol)
   Genes: SAMCFNEI73_RS26655

6. ATP:L-xylulose 1-phosphotransferase (rxn01390_c0), EC 2.7.1.5
   ATP + L-Lyxulose ⇌ ADP + H+ + L-Xylulose 1-phosphate  (cytosol)
   Genes: SAMCFNEI73_RS25270

7. D-altronate hydro-lyase (2-dehydro-3-deoxy-D-gluconate-forming) (rxn01122_c0), EC 4.2.1.7
   D-Altronate → H2O + 2-keto-3-deoxygluconate  (cytosol)
   Genes: SAMCFNEI73_RS00090

8. D-Mannonate:NAD+ 5-oxidoreductase (rxn01775_c0), EC 1.1.1.57
   NAD + D-Mannonate ⇌ NADH + H+ + D-Fructuronate  (cytosol)
   Genes: SAMCFNEI73_RS24385

9. D-glucuronate aldose-ketose-isomerase (rxn01080_c0), EC 5.3.1.12
   Glucuronate ⇌ D-Fructuronate  (cytosol)
   Genes: SAMCFNEI73_RS26655

10. D-mannonate hydro-lyase (rxn03885_c0), EC 4.2.1.8
   D-Mannonate → H2O + 2-keto-3-deoxygluconate  (cytosol)
   Genes: SAMCFNEI73_RS27020 and SAMCFNEI73_RS28140